One subsystem of 2003188.3 (emmamglass/ProbioticsAndWomensHealth), a genome-scale metabolic model of Parolsenella catena: 4 reactions and 3 genes.
The model file names no subsystems; reactions are grouped by the subsystem or pathway that their identifiers have in BiGG, VMH, KEGG or MetaCyc, so a group may be only a fragment of its pathway.
Gene identifiers with a prefix, such as pcat:Pcatena_03170, appear to be sequence matches in KEGG and can belong to other species.

- H2O + Acetyl-CoA + Oxaloacetate -> CoA + H+ + Citrate in the cytosol. Citrate Synthase (EC 2.3.3.1, 2.3.3.16, 2.3.3.3), encoded by pcat:Pcatena_03170.
- Citrate <-> H2O + cis-Aconitate in the cytosol. Aconitate Hydratase (EC 4.2.1.3, 4.2.1.4), encoded by pcat:Pcatena_08640.
- cis-Aconitate + H2O <-> Isocitrate in the cytosol. Aconitate Hydratase, Cytoplasmic, Putative / Citrate Hydro-Lyase/Aconitase, Putative (EC 4.2.1.3), encoded by pcat:Pcatena_08640.
- NAD + Isocitrate -> NADH + CO2 + 2-Oxoglutarate in the cytosol. Isocitrate dehydrogenase (NAD+) (EC 1.1.1.286, 1.1.1.41), encoded by pcat:Pcatena_11550.

Subsystem: Citrate cycle (TCA cycle)